Organism: Salvia bowleyana
Source: MapMan bin assignment (PLAZA 5.0)

Genes assigned to this bin (3):
- SalBow5G1473
- SalBow5G3084
- SalBow8G2205

MapMan bin: Protein homeostasis > proteolysis > metallopeptidase activities > aminopeptidase activities > M24-class methionyl aminopeptidase (MAP1)
Identifier: 19.4.5.6.1
Parent bin: Protein homeostasis > proteolysis > metallopeptidase activities > aminopeptidase activities
